NAD(+) biosynthesis in Aspergillus leporis

Class: Cofactor biosynthesis. Proteins placed by automatic annotation (unreviewed entries).

Sub-pathway: NAD(+) from nicotinamide D-ribonucleotide
Step 1 of 1: nicotinamide-nucleotide adenylyltransferase (EC 2.7.7.1). Genes: BDV29DRAFT_33643 (A0A5N5WTU5)
  beta-nicotinamide D-ribonucleotide + ATP + H(+) = diphosphate + NAD(+) [RHEA:21360]

Sub-pathway: nicotinate D-ribonucleotide from nicotinate
Step 1 of 1: nicotinate phosphoribosyltransferase (EC 6.3.4.21). Genes: BDV29DRAFT_3851 (A0A5N5WVT8)
  5-phospho-alpha-D-ribose 1-diphosphate + nicotinate + ATP + H2O = nicotinate beta-D-ribonucleotide + ADP + phosphate + diphosphate [RHEA:36163]

Sub-pathway: quinolinate from L-kynurenine
Step 1 of 3: kynurenine 3-monooxygenase (EC 1.14.13.9). Genes: BNA4 (BDV29DRAFT_170634, A0A5N5X606)
  L-kynurenine + NADPH + O2 + H(+) = 3-hydroxy-L-kynurenine + NADP(+) + H2O [RHEA:20545]
Step 2 of 3: kynureninase (EC 3.7.1.3). Genes: BNA5 (BDV29DRAFT_50900, A0A5N5WLM0), BNA5 (BDV29DRAFT_136503, A0A5N5X1X8)
  L-kynurenine + H2O = anthranilate + L-alanine + H(+) [RHEA:16813]
  3-hydroxy-L-kynurenine + H2O = 3-hydroxyanthranilate + L-alanine + H(+) [RHEA:25143]
Step 3 of 3: 3-hydroxyanthranilate 3,4-dioxygenase (EC 1.13.11.6). Genes: BNA1 (BDV29DRAFT_156783, A0A5N5X0K1)
  3-hydroxyanthranilate + O2 = (2Z,4Z)-2-amino-3-carboxymuconate 6-semialdehyde [RHEA:17953]

Sub-pathway: nicotinate D-ribonucleotide from quinolinate
Step 1 of 1: nicotinate-nucleotide diphosphorylase (carboxylating) (EC 2.4.2.19). Genes: BDV29DRAFT_169628 (A0A5N5X9D2)
  nicotinate beta-D-ribonucleotide + CO2 + diphosphate = quinolinate + 5-phospho-alpha-D-ribose 1-diphosphate + 2 H(+) [RHEA:12733]

Sub-pathway: deamido-NAD(+) from nicotinate D-ribonucleotide
Step 1 of 1: nicotinate-nucleotide adenylyltransferase (EC 2.7.7.18); nicotinamide-nucleotide adenylyltransferase (EC 2.7.7.1). Genes: BDV29DRAFT_23550 (A0A5N5WTK5)
  nicotinate beta-D-ribonucleotide + ATP + H(+) = deamido-NAD(+) + diphosphate [RHEA:22860]
  beta-nicotinamide D-ribonucleotide + ATP + H(+) = diphosphate + NAD(+) [RHEA:21360]

Sub-pathway: NAD(+) from deamido-NAD(+) (L-Gln route)
Step 1 of 1: NAD(+) synthase (glutamine-hydrolyzing) (EC 6.3.5.1). Genes: BDV29DRAFT_170906 (A0A5N5X9L9)
  deamido-NAD(+) + L-glutamine + ATP + H2O = L-glutamate + AMP + diphosphate + NAD(+) + H(+) [RHEA:24384]
